A KEGG organism pathway
Organism: Ovis aries (sheep) (Eukaryotes > Animals > Mammals > Artiodactyla)
Projected from a reference pathway through KEGG orthologs, so not all of it need apply to this organism.

Interactions and regulation (reference wiring, genes placed by orthology):
- Key: -> activation, -| inhibition, => induced expression, =| repressed expression, --- binding, -+- dissociation, ..> indirect effect, -/- lost interaction, ... state change.
- LAMC3 group (LAMC3, LAMB4, LAMA1, LAMA2, LAMA3, LAMA5, LAMA4, LAMB1, LAMB3, LAMC1, LAMC2, 101106719 [LAMB2], 106991782 [LAMB2]) -> the complex of ITGB1 + ITGA3
- 101113636 [VCAM1]/101114226 [VCAM1] -> the complex of ITGA9 + ITGB1
- FN1 -> the complex of ITGB1 + ITGA5
- FN1 -> the complex of ITGAV + ITGB1
- COL1A1 group (COL1A1, COL1A2, COL2A1, COL4A3, COL4A5, COL4A6, COL4A1, COL4A2, COL4A4, COL6A2, COL6A6, COL6A1, COL6A5, COL6A3, COL9A1, COL9A3, COL9A2) -> the complex of ITGB1 + ITGA1
- LAMC3 group -> the complex of ITGB1 + ITGA1
- COL1A1 group -> the complex of ITGA2 + ITGB1
- LAMC3 group -> the complex of ITGA2 + ITGB1
- CHAD -> the complex of ITGA2 + ITGB1
- RELN -> the complex of ITGB1 + ITGA3
- COMP group (COMP, THBS4, THBS3, THBS2, THBS1) -> the complex of ITGB1 + ITGA3
- LAMC3 group -> the complex of ITGB1 + ITGA6
- SPP1 -> the complex of ITGA9 + ITGB1
- TNXB group (TNXB, TNN, TNR, TNC) -> the complex of ITGA9 + ITGB1
- 101113636 [VCAM1]/101114226 [VCAM1] -> the complex of ITGB1 + ITGA4
- ICAM4 -> the complex of ITGB1 + ITGA4
- MADCAM1 -> the complex of ITGB1 + ITGA4
- CDH1 -> the complex of ITGAE + ITGB7
- ICAM1 group (ICAM1, ICAM3, ICAM4, 101102001 [ICAM2], 101102254 [ICAM2], 114116836 [ICAM2], 121820715 [ICAM2]) -> the complex of ITGAL + ITGB2
- C3/114114921 [C3] -> the complex of ITGAM + ITGB2
- ICAM1/ICAM4 -> the complex of ITGAM + ITGB2
- FGA/FGB/FGG -> the complex of ITGAM + ITGB2
- FN1 -> the complex of ITGA8 + ITGB1
- VTN -> the complex of ITGA8 + ITGB1
- TNXB group -> the complex of ITGA8 + ITGB1
- FBN1 -> the complex of ITGB1 + ITGA5
- DSPP -> the complex of ITGB1 + ITGA5
- SPP1 -> the complex of ITGB1 + ITGA5
- COMP group -> the complex of ITGB1 + ITGA5
- SPP1 -> the complex of ITGAV + ITGB1
- VTN -> the complex of ITGAV + ITGB1
- VTN -> the complex of ITGAV + ITGB3
- FN1 -> the complex of ITGAV + ITGB3
- VWF -> the complex of ITGAV + ITGB3
- SPP1 -> the complex of ITGAV + ITGB3
- COL1A1 group -> the complex of ITGA10 + ITGB1
- COL1A1 group -> the complex of ITGA11 + ITGB1
- LAMC3 group -> the complex of ITGB1 + ITGA7
- LAMC3 group -> the complex of ITGA6 + ITGB4
- FN1 -> the complex of ITGA4 + ITGB7
- FN1 -> the complex of ITGB1 + ITGA4
- SPP1 -> the complex of ITGB1 + ITGA4
- COMP group -> the complex of ITGB1 + ITGA4
- MADCAM1 -> the complex of ITGA4 + ITGB7
- 101113636 [VCAM1]/101114226 [VCAM1] -> the complex of ITGA4 + ITGB7
- C3/114114921 [C3] -> the complex of ITGAX + ITGB2
- ICAM1/ICAM4 -> the complex of ITGAX + ITGB2
- FGA/FGB/FGG -> the complex of ITGAX + ITGB2
- ICAM3 -> the complex of ITGAD + ITGB2
- 101113636 [VCAM1]/101114226 [VCAM1] -> the complex of ITGAD + ITGB2
- FGA/FGB/FGG -> the complex of ITGAD + ITGB2
- the complex of NPNT + FREM2/FREM1 + FRAS1 -> the complex of ITGA8 + ITGB1
- FN1 -> the complex of ITGA2B + ITGB3
- VWF -> the complex of ITGA2B + ITGB3
- COMP group -> the complex of ITGA2B + ITGB3
- FGA/FGB/FGG -> the complex of ITGA2B + ITGB3
- COMP group -> the complex of ITGAV + ITGB3
- VTN -> the complex of ITGAV + ITGB5
- IBSP -> the complex of ITGAV + ITGB5
- SPP1 -> the complex of ITGAV + ITGB5
- DMP1 -> the complex of ITGAV + ITGB3
- FGA/FGB/FGG -> the complex of ITGAV + ITGB3
- TGFB1 -> the complex of ITGAV + ITGB5
- SPP1 -> the complex of ITGA4 + ITGB7
- FN1 -> the complex of ITGAD + ITGB2
- VTN -> the complex of ITGA2B + ITGB3
- FN1 -> the complex of ITGB6 + ITGAV
- TNXB group -> the complex of ITGB6 + ITGAV
- FN1 -> the complex of ITGB8 + ITGAV
- DSPP -> the complex of ITGB6 + ITGAV
- TGFB1 -> the complex of ITGB6 + ITGAV
- TGFB1 -> the complex of ITGB8 + ITGAV
- CHAD group (LAMC3, CHAD, COL1A1, COL1A2, COL2A1, COL4A3, COL4A5, COL4A6, COL4A1, COL4A2, COL4A4, COL6A2, COL6A6, COL6A1, COL6A5, COL6A3, COL9A1, COL9A3, COL9A2, COMP, THBS4, THBS3, THBS2, FREM2, FREM1, DMP1, DSPP, FBN1, FGA, FGB, FGG, LAMB4, FN1, NPNT, LAMA1, LAMA2, TNXB, TNN, TNR, TNC, IBSP, ICAM1, ICAM3, ICAM4, LAMA3, LAMA5, LAMA4, LAMB1, LAMB3, LAMC1, LAMC2, RELN, SPP1, TGFB1, THBS1, C3, VTN, VWF, FRAS1, MADCAM1, CDH1, 101102001 [ICAM2], 101102254 [ICAM2], 114116836 [ICAM2], 121820715 [ICAM2], 101106719 [LAMB2], 106991782 [LAMB2], 114114921 [C3], 101113636 [VCAM1], 101114226 [VCAM1]) -> the complex of ITGB1 group (ITGB1, ITGB2, ITGB3, ITGB4, ITGB5, ITGB6, ITGB7, ITGB8) + ITGA11 group (ITGA11, ITGA6, ITGA1, ITGA2, ITGA2B, ITGA3, ITGA4, ITGA5, ITGA7, ITGA9, ITGAD, ITGAE, ITGAL, ITGAM, ITGAV, ITGAX, ITGA10, ITGA8)
- the complex of ITGB1 group + ITGA11 group -> FLNA/FLNB; TLN2/TLN1; VCL; PXN; ACTN4/ACTN1; FERMT2/FERMT1/FERMT3; the complex of PARVB/PARVA/PARVG + LIMS2/LIMS1 + ILK; PTK2; SRC
- PXN -> ACTB/ACTG1
- VCL -> ACTB/ACTG1
- TLN2/TLN1 -> ACTB/ACTG1
- FLNA/FLNB -> ACTB/ACTG1
- the complex of PARVB/PARVA/PARVG + LIMS2/LIMS1 + ILK -> ACTB/ACTG1; ARHGEF6
- ARHGEF6 -> RAC1/RAC2/RAC3; CDC42/114108599 [CDC42]
- CDC42/114108599 [CDC42] -> ACTB/ACTG1 (indirect effect)
- RAC1/RAC2/RAC3 -> ACTB/ACTG1 (indirect effect)
- ACTN4/ACTN1 -> ACTB/ACTG1
- SRC -> PIK3R2 group (PIK3R2, PIK3R1, PIK3R3, PIK3CB, PIK3CA, PIK3CD)
- PIK3R2 group -> AKT1/AKT3/AKT2 (indirect effect)
- AKT1/AKT3/AKT2 -> MTOR (phosphorylation)
- PTK2 -> PIK3R2 group
- ILK -| GSK3B (phosphorylation)
- ILK -> AKT1/AKT3/AKT2 (phosphorylation)
- GSK3B -| CTNNB1 (phosphorylation)
- CTNNB1 -> CCND1/CCND2/CCND3 (indirect effect)
- VEGFD group (VEGFD, VEGFC, HGF, IGF1, PDGFA, PDGFB, PGF, PDGFC, PDGFD, VEGFA, VEGFB) -> EGFR group (EGFR, ERBB2, FLT1, FLT4, IGF1R, KDR, MET, PDGFRA, PDGFRB)
- EGFR group --- NCK2
- NCK2 --- LIMS2/LIMS1

Genes:
- PIK3CB (101109759): phosphatidylinositol 4,5-bisphosphate 3-kinase catalytic subunit beta isoform [K00922; EC 2.7.1.153]
- PIK3CA (101110015): phosphatidylinositol 4,5-bisphosphate 3-kinase catalytic subunit alpha isoform [K00922; EC 2.7.1.153]
- PIK3CD (101117348): phosphatidylinositol 4,5-bisphosphate 3-kinase catalytic subunit delta isoform isoform X3 [K00922; EC 2.7.1.153]
- CTNNB1 (100294600): catenin beta-1 [K02105]
- PIK3R2 (101111546): phosphatidylinositol 3-kinase regulatory subunit beta isoform X2 [K02649]
- PIK3R1 (101121455): phosphatidylinositol 3-kinase regulatory subunit alpha isoform X3 [K02649]
- PIK3R3 (101123247): phosphatidylinositol 3-kinase regulatory subunit gamma isoform X1 [K02649]
- GSK3B (100169938): glycogen synthase kinase-3 beta [K03083; EC 2.7.11.26]
- VWF (101110931): von Willebrand factor [K03900]
- FGA (101102090): fibrinogen alpha chain [K03903]
- FGB (101102336): fibrinogen beta chain [K03904]
- FGG (101123664): fibrinogen gamma chain isoform X2 [K03905]
- C3 (101108131): complement C3 [K03990]
- 114114921: complement C3-like isoform X1 [K03990]
- PDGFA (114110564): platelet-derived growth factor subunit A isoform X2 [K04359]
- EGFR (780479): epidermal growth factor receptor isoform X1 [K04361; EC 2.7.10.1]
- PDGFRA (101106012): platelet-derived growth factor receptor alpha [K04363; EC 2.7.10.1]
- RAC1 (100101233): ras-related C3 botulinum toxin substrate 1 [K04392]
- CDC42 (101102792): cell division control protein 42 homolog [K04393]
- 114108599: cell division control protein 42 homolog [K04393]
- FLNA (101120390): filamin-A isoform X1 [K04437]
- AKT1 (100294652): RAC-alpha serine/threonine-protein kinase [K04456; EC 2.7.11.1]
- AKT3 (101118462): RAC-gamma serine/threonine-protein kinase isoform X2 [K04456; EC 2.7.11.1]
- AKT2 (101119242): RAC-beta serine/threonine-protein kinase [K04456; EC 2.7.11.1]
- CCND1 (100144763): G1/S-specific cyclin-D1 [K04503]
- COMP (101107864): cartilage oligomeric matrix protein [K04659]
- THBS4 (101115211): thrombospondin-4 [K04659]
- THBS3 (101116784): thrombospondin-3 isoform X1 [K04659]
- THBS2 (101116840): thrombospondin-2 isoform X2 [K04659]
- ERBB2 (780519): receptor tyrosine-protein kinase erbB-2 isoform X2 [K05083; EC 2.7.10.1]
- IGF1R (443515): insulin-like growth factor 1 receptor [K05087; EC 2.7.10.1]
- PDGFRB (101122783): platelet-derived growth factor receptor beta isoform X1 [K05089; EC 2.7.10.1]
- FLT1 (443088): vascular endothelial growth factor receptor 1 isoform X1 [K05096; EC 2.7.10.1]
- FLT4 (101117247): vascular endothelial growth factor receptor 3 isoform X2 [K05097; EC 2.7.10.1]
- KDR (443087): vascular endothelial growth factor receptor 2 precursor [K05098; EC 2.7.10.1]
- MET (443076): hepatocyte growth factor receptor precursor [K05099; EC 2.7.10.1]
- VEGFA (443103): vascular endothelial growth factor A precursor [K05448]
- VEGFD (101102873): vascular endothelial growth factor D [K05449]
- VEGFC (101105629): vascular endothelial growth factor C isoform X1 [K05449]
- PDGFC (101112600): platelet-derived growth factor C isoform X4 [K05450]
- PDGFD (101117784): platelet-derived growth factor D isoform X3 [K05450]
- IGF1 (443318): insulin-like growth factor I precursor [K05459]
- HGF (443075): hepatocyte growth factor isoform X1 [K05460]
- LAMC1 (101105588): laminin subunit gamma-1 [K05635]
- LAMB1 (101105743): laminin subunit beta-1 isoform X1 [K05636]
- LAMA1 (101102692): laminin subunit alpha-1 isoform X1 [K05637]
- LAMA2 (101117424): laminin subunit alpha-2 isoform X1 [K05637]
- CDH1 (101119747): cadherin-1 [K05689]
- ACTB (443052): actin, cytoplasmic 1 [K05692]
- ACTG1 (443340): actin, cytoplasmic 2 [K05692]
- ACTN4 (101111737): alpha-actinin-4 isoform X1 [K05699]
- ACTN1 (101122194): alpha-actinin-1 isoform X2 [K05699]
- VCL (101121312): vinculin isoform X1 [K05700]
- SRC (101103084): proto-oncogene tyrosine-protein kinase Src isoform X1 [K05704; EC 2.7.10.2]
- FN1 (100216462): fibronectin isoform X4 [K05717]
- ITGAL (641296): integrin alpha-L precursor [K05718]
- ITGB1 (443141): integrin beta-1 precursor [K05719]
- PTK2 (101120842): focal adhesion kinase 1 isoform X13 [K05725; EC 2.7.10.2]
- ARHGEF6 (101104043): rho guanine nucleotide exchange factor 6 isoform X1 [K05729]
- PXN (101111491): paxillin isoform X4 [K05760]
- COL1A1 (443483): collagen alpha-1(I) chain [K06236]
- COL1A2 (443512): collagen alpha-2(I) chain [K06236]
- COL4A3 (101102790): collagen alpha-3(IV) chain isoform X1 [K06237]
- COL4A5 (101112706): collagen alpha-5(IV) chain [K06237]
- COL4A6 (101113128): collagen alpha-6(IV) chain isoform X2 [K06237]
- COL4A1 (101115552): collagen alpha-1(IV) chain [K06237]
- COL4A2 (101115805): collagen alpha-2(IV) chain isoform X1 [K06237]
- COL4A4 (101118172): collagen alpha-4(IV) chain isoform X1 [K06237]
- COL6A2 (101106490): collagen alpha-2(VI) chain isoform X1 [K06238]
- COL6A6 (101111424): collagen alpha-6(VI) chain [K06238]
- COL6A1 (101111927): collagen alpha-1(VI) chain [K06238]
- COL6A5 (101118494): collagen alpha-5(VI) chain isoform X1 [K06238]
- COL6A3 (443051): collagen alpha-3(VI) chain isoform X1 [K06238]
- LAMA3 (101120460): laminin subunit alpha-3 isoform X6 [K06240]
- LAMA5 (101121444): laminin subunit alpha-5 [K06240]
- LAMA4 (101107969): laminin subunit alpha-4 isoform X2 [K06241]
- 101106719: laminin, beta 2 [K06243]
- 106991782: laminin, beta 2 [K06243]
- LAMB3 (101105176): laminin subunit beta-3 [K06244]
- LAMB4 (101106520): LOW QUALITY PROTEIN: laminin subunit beta-4 [K06245]
- LAMC2 (100216328): laminin subunit gamma-2 precursor [K06246]
- LAMC3 (101122429): laminin subunit gamma-3 isoform X1 [K06247]
- CHAD (105608408): chondroadherin [K06248]
- RELN (101120658): reelin precursor [K06249; EC 3.4.21.-]
- SPP1 (443058): osteopontin precursor [K06250]
- VTN (101119231): vitronectin [K06251]
- TNXB (100820740): tenascin-X isoform X2 [K06252]
- TNN (101116748): tenascin-N [K06252]
- TNR (101117435): tenascin-R isoform X1 [K06252]
- TNC (101118337): tenascin isoform X1 [K06252]
- IBSP (101120495): bone sialoprotein 2 [K06253]
- TLN2 (101112735): talin-2 isoform X1 [K06271]
- TLN1 (101114674): talin-1 isoform X2 [K06271]
- ILK (100913157): integrin-linked protein kinase [K06272; EC 2.7.11.1]
- PARVB (101118176): beta-parvin isoform X3 [K06275]
- PARVA (101121625): alpha-parvin isoform X1 [K06275]
- PARVG (105610645): gamma-parvin isoform X2 [K06275]
- ITGAM (443217): integrin alpha-M precursor [K06461]
- ITGAX (101106739): integrin alpha-X precursor [K06462]
- ITGB2 (494433): integrin beta-2 precursor [K06464]
- ITGA2B (101115719): integrin alpha-IIb isoform X2 [K06476]
- ITGA1 (101114307): integrin alpha-1 isoform X1 [K06480]
- ITGA2 (101119848): integrin alpha-2 [K06481]
- ITGA3 (101118038): integrin alpha-3 isoform X2 [K06482]
- ITGA4 (443499): integrin alpha-4 isoform X1 [K06483]
- ITGA5 (443140): integrin alpha-5 isoform X2 [K06484]
- ITGA6 (101113656): integrin alpha-6 isoform X1 [K06485]
- ICAM3 (101113326): intercellular adhesion molecule 3 [K06486]
- ITGAV (443143): integrin alpha-V precursor [K06487]
- ICAM1 (443045): intercellular adhesion molecule 1 precursor [K06490]
- ITGB3 (100423047): integrin beta-3 isoform X2 [K06493]
- 101102001: intercellular adhesion molecule 2 [K06523]
- 101102254: intercellular adhesion molecule 2-like isoform X1 [K06523]
- 114116836: intercellular adhesion molecule 2 isoform X1 [K06523]
- 121820715: intercellular adhesion molecule 2-like isoform X3 [K06523]
- ITGAE (101110688): integrin alpha-E isoform X2 [K06524]
- ITGB4 (101119919): integrin beta-4 isoform X3 [K06525]
- 101113636: vascular cell adhesion protein 1 [K06527]
- 101114226: vascular cell adhesion protein 1-like isoform X1 [K06527]
- ICAM4 (101116476): intercellular adhesion molecule 4 isoform X1 [K06581]
- ITGA7 (101115445): integrin alpha-7 isoform X1 [K06583]
- ITGA8 (101117689): integrin alpha-8 isoform X1 [K06584]
- ITGA9 (101109832): integrin alpha-9 isoform X2 [K06585]
- ITGA10 (101117377): integrin alpha-10 isoform X3 [K06586]
- ITGA11 (101105162): integrin alpha-11 [K06587]
- ITGB5 (101120887): integrin beta-5 isoform X1 [K06588]
- ITGB6 (443209): integrin beta-6 precursor [K06589]
- ITGB7 (101109956): integrin beta-7 isoform X1 [K06590]
- ITGB8 (101107517): integrin beta-8 isoform X2 [K06591]
- ITGAD (101105872): integrin alpha-D [K06594]
- MADCAM1 (654333): mucosal addressin cell adhesion molecule 1 precursor [K06779]
- NPNT (101102901): nephronectin isoform X3 [K06824]
- FBN1 (101109620): fibrillin-1 isoform X1 [K06825]
- MTOR (100271659): serine/threonine-protein kinase mTOR [K07203; EC 2.7.11.1]
- RAC2 (101107592): ras-related C3 botulinum toxin substrate 2 isoform X2 [K07860]
- RAC3 (101112406): ras-related C3 botulinum toxin substrate 3 isoform X2 [K07861]
- COL9A1 (101102992): collagen alpha-1(IX) chain [K08131]
- COL9A3 (101120183): collagen alpha-3(IX) chain [K08131]
- COL9A2 (101121906): collagen alpha-2(IX) chain [K08131]
- CCND2 (100147799): G1/S-specific cyclin-D2 [K10151]
- CCND3 (100147798): G1/S-specific cyclin-D3 [K10152]
- TGFB1 (443417): transforming growth factor beta-1 proprotein precursor [K13375]
- THBS1 (101106433): thrombospondin-1 isoform X6 [K16857]
- VEGFB (101115840): vascular endothelial growth factor B isoform X2 [K16858]
- PGF (443245): placenta growth factor isoform X2 [K16859]
- FERMT1 (101117180): kindlin 1 [K17082]
- FERMT2 (101115796): kindlin 2 [K17083]
- FERMT3 (101115330): fermitin family homolog 3 [K17084]
- PDGFB (443545): platelet-derived growth factor subunit B precursor [K17386]
- COL2A1 (100196905): collagen alpha-1(II) chain isoform X1 [K19719]
- NCK2 (101114255): cytoplasmic protein NCK2 [K19862]
- DMP1 (101123558): dentin matrix acidic phosphoprotein 1 [K23328]
- LIMS2 (101108888): LIM and senescent cell antigen-like-containing domain protein 1/2 [K23354]
- LIMS1 (101116555): LIM and senescent cell antigen-like-containing domain protein 1/2 [K23354]
- FRAS1 (101107282): extracellular matrix organizing protein FRAS1 [K23379]
- FREM2 (101101900): FRAS1-related extracellular matrix protein 2 [K23380]
- FREM1 (101121399): FRAS1-related extracellular matrix protein 1 isoform X1 [K23380]
- DSPP (101123300): dentin sialophosphoprotein [K23573]
- FLNB (101123330): filamin-B isoform X6 [K27392]

This pathway is Integrin signaling - Ovis aries (sheep).
KEGG pathway oas04518
